Protein translocation > peroxisome > PEX19 insertion system
Brassica oleracea, MapMan bin assignment (PLAZA 5.0)

Identifier: 23.4.2
Parent bin: Protein translocation > peroxisome
Child terms with annotated genes: Protein translocation > peroxisome > PEX19 insertion system > chaperone component PEX19 (2); Protein translocation > peroxisome > PEX19 insertion system > membrane anchor component PEX3 (3); Protein translocation > peroxisome > PEX19 insertion system > PEX3-recruiting component PEX16 (2)

Protein translocation > peroxisome > PEX19 insertion system > chaperone component PEX19 (2):
- BolC3t16319H
- BolC9t58800H

Protein translocation > peroxisome > PEX19 insertion system > membrane anchor component PEX3 (3):
BolC6t35461H, BolC3t17231H, BolC1t04568H

Protein translocation > peroxisome > PEX19 insertion system > PEX3-recruiting component PEX16 (2):
- BolC3t15369H
- BolC4t22283H
